Vancomycin resistance - Comamonas thiooxydans
KEGG pathway ctt01502
Organism: Comamonas thiooxydans (Prokaryotes > Bacteria > Betaproteobacteria > Comamonas)
The steps and any description are KEGG's general ones. This genome's genes are matched to them by orthology.
Class: Human Diseases > Drug resistance: antimicrobial

## Genes
* CtCNB1_4001: peptidase M15D, vanX D-ala-D-ala dipeptidase [K08641; EC 3.4.13.22]
* CtCNB1_4112: D-alanine--D-alanine ligase [K01921; EC 6.3.2.4]
* CtCNB1_0192: alanine racemase [K01775; EC 5.1.1.1]
* CtCNB1_4118: UDP-N-acetylmuramoylalanyl-D-glutamyl-2,6-diaminopimelate--D-alanyl-D-alanyl ligase [K01929; EC 6.3.2.10]
* CtCNB1_4117: phospho-N-acetylmuramoyl-pentapeptide-transferase [K01000; EC 2.7.8.13]
* CtCNB1_4114: UDP-N-acetylglucosamine--N-acetylmuramyl-(pentapeptide)pyrophosphoryl-undecaprenol N-acetylglucosamine transferase [K02563; EC 2.4.1.227]
